Organism: Tannerella forsythia 92A2. Proteins placed by automatic annotation (unreviewed entries).

Sub-pathway: D-alanine from L-alanine
Step 1 of 1: alanine racemase (EC 5.1.1.1). Genes: alr (BFO_2606, G8ULP9)
  L-alanine = D-alanine [RHEA:20249]

Pathway: D-alanine biosynthesis (amino-acid biosynthesis) in Tannerella forsythia 92A2.
